L-isoleucine biosynthesis in Lacicoccus qingdaonensis

Class: Amino-acid biosynthesis. Proteins placed by automatic annotation (unreviewed entries).

Sub-pathway: L-isoleucine from 2-oxobutanoate
Step 1 of 4: acetolactate synthase (EC 2.2.1.6). Genes: SAMN05216216_10137 (A0A1G8ZXL1), SAMN05216216_10138 (A0A1G8ZZY8)
  2 pyruvate + H(+) = (2S)-2-acetolactate + CO2 [RHEA:25249]
Step 2 of 4: ketol-acid reductoisomerase (NADP(+)) (EC 1.1.1.86); ketol-acid reductoisomerase [NAD(P)(+)] (EC 1.1.1.383). Genes: ilvC (SAMN05216216_10139, A0A1G8ZXT7)
  (2R)-2,3-dihydroxy-3-methylbutanoate + NADP(+) = (2S)-2-acetolactate + NADPH + H(+) [RHEA:22068]
  (2R,3R)-2,3-dihydroxy-3-methylpentanoate + NADP(+) = (S)-2-ethyl-2-hydroxy-3-oxobutanoate + NADPH + H(+) [RHEA:13493]
Step 3 of 4: dihydroxy-acid dehydratase (EC 4.2.1.9). Genes: ilvD (SAMN05216216_10136, A0A1G8ZXI3)
  (2R,3R)-2,3-dihydroxy-3-methylpentanoate = (S)-3-methyl-2-oxopentanoate + H2O [RHEA:27694]
  (2R)-2,3-dihydroxy-3-methylbutanoate = 3-methyl-2-oxobutanoate + H2O [RHEA:24809]
Step 4 of 4: branched-chain-amino-acid transaminase (EC 2.6.1.42). Genes: SAMN05216216_105117 (A0A1G9DAV1)
  L-valine + 2-oxoglutarate = 3-methyl-2-oxobutanoate + L-glutamate [RHEA:24813]
  L-leucine + 2-oxoglutarate = 4-methyl-2-oxopentanoate + L-glutamate [RHEA:18321]
  L-isoleucine + 2-oxoglutarate = (S)-3-methyl-2-oxopentanoate + L-glutamate [RHEA:24801]
